Organism: Actinomyces glycerinitolerans. Proteins placed by automatic annotation (unreviewed entries).

Sub-pathway: protein N(6)-(lipoyl)lysine from octanoyl-[acyl-carrier-protein]
Step 1 of 2: lipoyl(octanoyl) transferase (EC 2.3.1.181). Genes: lipB (ACGLYG10_2248, A0A1M4S1Z2)
  octanoyl-[ACP] + L-lysyl-[protein] = N(6)-octanoyl-L-lysyl-[protein] + holo-[ACP] + H(+) [RHEA:17665]
Step 2 of 2: lipoyl synthase (EC 2.8.1.8). Genes: lipA (ACGLYG10_2247, A0A1M4S194)
  [[Fe-S] cluster scaffold protein carrying a second [4Fe-4S](2+) cluster] + N(6)-octanoyl-L-lysyl-[protein] + 2 oxidized [2Fe-2S]-[ferredoxin] + 2 S-adenosyl-L-methionine + 4 H(+) = [[Fe-S] cluster scaffold protein] + N(6)-[(R)-dihydrolipoyl]-L-lysyl-[protein] + 4 Fe(3+) + 2 hydrogen sulfide + 2 5'-deoxyadenosine + 2 L-methionine + 2 reduced [2Fe-2S]-[ferredoxin] [RHEA:16585]

Pathway: protein lipoylation via endogenous pathway (protein modification) in Actinomyces glycerinitolerans.
